Organism: Anthoceros agrestis
Source: MapMan bin assignment (PLAZA 5.0)

Genes assigned to this bin (1):
- AagrBONN_evm.TU.Sc2ySwM_344.2063

MapMan bin: Photosynthesis > photophosphorylation > linear electron flow > ferredoxin-NADP reductase (FNR) activity > FNR-regulatory protein (LIR1)
Identifier: 1.1.5.2.3
Parent bin: Photosynthesis > photophosphorylation > linear electron flow > ferredoxin-NADP reductase (FNR) activity
